DNA replication in Actinokineospora terrae

Class: Genetic information processing. Proteins placed by automatic annotation (unreviewed entries).

Member: ribonucleoside-diphosphate reductase (EC 1.17.4.1). Genes: SAMN04487818_101603 (A0A1H9LHM7), SAMN04487818_101604 (A0A1H9LHR5)
  a 2'-deoxyribonucleoside 5'-diphosphate + [thioredoxin]-disulfide + H2O = a ribonucleoside 5'-diphosphate + [thioredoxin]-dithiol [RHEA:23252]
